Organism: Acidocella MX-AZ03, genome GCF_027626035.1 (Alphaproteobacteria); 4 of 46 orthologous groups of one pathway present.

- Cas3, CRISPR-Cas type I system-associated endonuclease/helicase Cas3 (COG1203): GT370_RS10615 (WP_270183046.1, 716 aa)
- Cas2, CRISPR/Cas system-associated endoribonuclease Cas2 (COG1343): GT370_RS10580 (WP_008494667.1, 96 aa)
- Cas4, CRISPR/Cas system-associated exonuclease Cas4, RecB family (COG1468): GT370_RS10590 (WP_270183045.1, 68 aa), GT370_RS10595 (WP_270184384.1, 151 aa)
- Csa3, CRISPR-associated protein Csa3, CARF domain (COG3415): GT370_RS05285 (WP_270184005.1, 313 aa)
Not found in this genome: Csm5 (COG1332), Cmr4 (COG1336), Csm3 (COG1337), Cas10 (COG1353), Cmr1 (COG1367), Csm2 (COG1421), Csx1 (COG1517), Cas1 (COG1518), Csm4 (COG1567), Cas6 (COG1583), Cmr6 (COG1604), Cas5 (COG1688), Cmr3 (COG1769), Cas7 (COG1857), Cas3 (COG2254), Cmr5 (COG3337), Cas9 (COG3513), Cas7 (COG3649), Csm6 (COG4006), Cas4 (COG4343), Cas6a (COG5551), Cas10d (COG5930), Cas12a (COG5931), Cas3f (COG5932), Cas5f (COG5933), Cas6e (COG5934), Cas6f (COG5935), Cas7f (COG5936), Cas8a4 (COG5937), Cas8b1 (COG5938), Cas8b2 (COG5939), Cas8b3 (COG5940), Cas8c (COG5941), Cas8e (COG5942), Cas8f (COG5943), Cas8g1 (COG5944), Csb1gr7 (COG5945), Csb5gr5 (COG5946), Csc1gr5 (COG5947), Csc2gr7 (COG5948), Cse2gr11 (COG5949), Csx10gr5 (COG5950)

Pathway or system: CRISPR-Cas system.
